Organism: Myxacorys almedinensis A. Proteins placed by automatic annotation (unreviewed entries).

Member: N-acetylmuramic acid 6-phosphate etherase (EC 4.2.1.126). Genes: murQ (GS601_02070, A0A8J8CLH1)
  N-acetyl-D-muramate 6-phosphate + H2O = N-acetyl-D-glucosamine 6-phosphate + (R)-lactate [RHEA:26410]

Pathway: N-acetylmuramate degradation (amino-sugar metabolism) in Myxacorys almedinensis A.
